A KEGG organism pathway
Organism: Pseudomonas xanthosomatis (Prokaryotes > Bacteria > other Gammaproteobacteria > Pseudomonas)
The steps and any description are KEGG's general ones. This genome's genes are matched to them by orthology.

## Reaction sequence 1
(1) Oxaloacetate + Propanoyl-CoA <=> 2-Methylcitrate. 2-Methylcitrate + CoA <=> Propanoyl-CoA + Oxaloacetate + H2O (R00931, EC 2.3.3.5). Catalysed by 2-methylcitrate synthase: prpC (KSS93_12500).
(2) 2-Methylcitrate => 2-Methyl-trans-aconitate. 2-Methylcitrate <=> 2-Methyl-trans-aconitate + H2O (R11263, EC 4.2.1.117). Catalysed by 2-methylcitrate dehydratase (2-methyl-trans-aconitate forming): acnD (KSS93_12505).
(3) 2-Methyl-trans-aconitate <=> (Z)-But-2-ene-1,2,3-tricarboxylate (R11264, EC 5.3.3.-). Catalysed by 2-methylaconitate isomerase: prpF (KSS93_12510).
(4) (Z)-But-2-ene-1,2,3-tricarboxylate <=> (2S,3R)-3-Hydroxybutane-1,2,3-tricarboxylate. (2S,3R)-3-Hydroxybutane-1,2,3-tricarboxylate <=> (Z)-But-2-ene-1,2,3-tricarboxylate + H2O (R04425, EC 4.2.1.99). Catalysed by aconitate hydratase 2 / 2-methylisocitrate dehydratase: acnB (KSS93_12515).
(5) (2S,3R)-3-Hydroxybutane-1,2,3-tricarboxylate <=> Succinate. (2S,3R)-3-Hydroxybutane-1,2,3-tricarboxylate <=> Pyruvate + Succinate (R00409, EC 4.1.3.30). Catalysed by methylisocitrate lyase: prpB (KSS93_12495).
(6) Succinate => Fumarate. Quinone + Succinate <=> Hydroquinone + Fumarate (R02164, EC 1.3.5.1). Catalysed by succinate dehydrogenase flavoprotein subunit: sdhA (KSS93_20810); succinate dehydrogenase iron-sulfur subunit: KSS93_20805; succinate dehydrogenase cytochrome b subunit: sdhC (KSS93_20820); succinate dehydrogenase membrane anchor subunit: sdhD (KSS93_20815).
(7) Fumarate => (S)-Malate. (S)-Malate <=> Fumarate + H2O (R01082, EC 4.2.1.2). Catalysed by fumarate hydratase, class I: KSS93_08430; fumarate hydratase, class II: KSS93_10280, KSS93_24520.
(8) (S)-Malate => Oxaloacetate. (S)-Malate + Quinone <=> Oxaloacetate + Hydroquinone (R00361, EC 1.1.5.4). Catalysed by malate dehydrogenase (quinone): KSS93_11785, mqo (KSS93_14330), mqo (KSS93_22865), mqo (KSS93_25455).

## Further reactions
Propanoyl-CoA <=> Propenoyl-CoA. Electron-transferring flavoprotein + Propanoyl-CoA <=> Reduced electron-transferring flavoprotein + Propenoyl-CoA (R04432, EC 1.3.8.1). Catalysed by butyryl-CoA dehydrogenase: KSS93_20410.
Propenoyl-CoA <=> 3-Hydroxypropionyl-CoA. 3-Hydroxypropionyl-CoA <=> Propenoyl-CoA + H2O (R03045, EC 4.2.1.17). Catalysed by enoyl-CoA hydratase: KSS93_20405; 3-hydroxyacyl-CoA dehydrogenase / enoyl-CoA hydratase / 3-hydroxybutyryl-CoA epimerase / enoyl-CoA isomerase: fadB (KSS93_11865).
3-Oxopropanoate => Acetyl-CoA. 3-Oxopropanoate + CoA + NAD+ <=> Acetyl-CoA + CO2 + NADH + H+ (R00705, EC 1.2.1.18, 1.2.1.27). Catalysed by malonate-semialdehyde dehydrogenase (acetylating) / methylmalonate-semialdehyde dehydrogenase: KSS93_19745, KSS93_26110, KSS93_26175.
3-Oxopropanoate => Acetyl-CoA. 3-Oxopropanoate + CoA + NADP+ <=> Acetyl-CoA + CO2 + NADPH + H+ (R00706, EC 1.2.1.18). Catalysed by malonate-semialdehyde dehydrogenase (acetylating) / methylmalonate-semialdehyde dehydrogenase: KSS93_19745, KSS93_26110, KSS93_26175.
Propanoyl-CoA => (S)-Methylmalonyl-CoA. ATP + Propanoyl-CoA + HCO3- <=> ADP + Orthophosphate + (S)-Methylmalonyl-CoA (R01859, EC 6.4.1.3). Catalysed by acetyl-CoA/propionyl-CoA/long-chain acyl-CoA carboxylase, biotin carboxylase, biotin carboxyl carrier protein: KSS93_13745.
Propanoyl-CoA <=> Propionyladenylate. Propionyladenylate + CoA <=> AMP + Propanoyl-CoA (R00926, EC 6.2.1.1, 6.2.1.17). Catalysed by acetyl-CoA synthetase: KSS93_20425, acs (KSS93_22100), acs (KSS93_07010); propionyl-CoA synthetase: KSS93_12575.
Propionyladenylate <=> Propanoate. ATP + Propanoate <=> Diphosphate + Propionyladenylate (R01354, EC 6.2.1.1, 6.2.1.17). Catalysed by acetyl-CoA synthetase: KSS93_20425, acs; propionyl-CoA synthetase: KSS93_12575.
Propanoyl phosphate <=> Propanoyl-CoA. Propanoyl-CoA + Orthophosphate <=> Propanoyl phosphate + CoA (R00921, EC 2.3.1.8). Catalysed by phosphate acetyltransferase: pta (KSS93_25330).
Thiamin diphosphate + 2-Oxobutanoate => 2-(alpha-Hydroxypropyl)thiamine diphosphate. 2-Oxobutanoate + Thiamin diphosphate <=> 2-(alpha-Hydroxypropyl)thiamine diphosphate + CO2 (R10996, EC 1.2.4.4). Catalysed by 2-oxoisovalerate dehydrogenase E1 component subunit alpha: KSS93_21945; 2-oxoisovalerate dehydrogenase E1 component subunit beta: KSS93_21950.
2-(alpha-Hydroxypropyl)thiamine diphosphate + Enzyme N6-(lipoyl)lysine <=> Enzyme N6-(S-propyldihydrolipoyl)lysine + Thiamin diphosphate (R10997, EC 1.2.4.4). Catalysed by 2-oxoisovalerate dehydrogenase E1 component subunit alpha: KSS93_21945; 2-oxoisovalerate dehydrogenase E1 component subunit beta: KSS93_21950.
Enzyme N6-(S-propyldihydrolipoyl)lysine => Enzyme N6-(dihydrolipoyl)lysine + Propanoyl-CoA. Propanoyl-CoA + Enzyme N6-(dihydrolipoyl)lysine <=> CoA + Enzyme N6-(S-propyldihydrolipoyl)lysine (R10998, EC 2.3.1.168). Catalysed by 2-oxoisovalerate dehydrogenase E2 component (dihydrolipoyl transacylase): KSS93_21955.
Enzyme N6-(dihydrolipoyl)lysine => Enzyme N6-(lipoyl)lysine. Enzyme N6-(dihydrolipoyl)lysine + NAD+ <=> Enzyme N6-(lipoyl)lysine + NADH + H+ (R07618, EC 1.8.1.4). Catalysed by dihydrolipoyl dehydrogenase: lpdA (KSS93_20790), lpdA (KSS93_21960), lpdA (KSS93_02140).
Propenoyl-CoA => Propanoyl-CoA. Propanoyl-CoA + NADP+ <=> Propenoyl-CoA + NADPH + H+ (R00919, EC 1.3.1.-). Catalysed by acrylyl-CoA reductase (NADPH): KSS93_18360.
3-Oxopropanoate <=> beta-Alanine. L-Alanine + 3-Oxopropanoate <=> Pyruvate + beta-Alanine (R00907, EC 2.6.1.18). Catalysed by beta-alanine--pyruvate transaminase: KSS93_26180.
Acetyl-CoA => Malonyl-CoA. ATP + Acetyl-CoA + HCO3- <=> ADP + Orthophosphate + Malonyl-CoA (R00742, EC 6.4.1.2). Catalysed by acetyl-CoA carboxylase, biotin carboxylase subunit: accC (KSS93_05030); acetyl-CoA carboxylase carboxyl transferase subunit alpha: KSS93_23425; acetyl-CoA carboxylase carboxyl transferase subunit beta: accD (KSS93_11365); acetyl-CoA carboxylase biotin carboxyl carrier protein: accB (KSS93_05035); acetyl-CoA/propionyl-CoA/long-chain acyl-CoA carboxylase, biotin carboxylase, biotin carboxyl carrier protein: KSS93_13745.
(S)-Methylmalonate semialdehyde => Propanoyl-CoA. (S)-Methylmalonate semialdehyde + CoA + NAD+ <=> Propanoyl-CoA + CO2 + NADH + H+ (R00935, EC 1.2.1.27). Catalysed by malonate-semialdehyde dehydrogenase (acetylating) / methylmalonate-semialdehyde dehydrogenase: KSS93_19745, KSS93_26110, KSS93_26175.
Succinate <=> Succinyl-CoA. ATP + Succinate + CoA <=> ADP + Orthophosphate + Succinyl-CoA (R00405, EC 6.2.1.5). Catalysed by succinyl-CoA synthetase alpha subunit: sucD (KSS93_20780); succinyl-CoA synthetase beta subunit: sucC (KSS93_20785).

## Compounds on the reference map, across all species
Acetyl-CoA; Succinate; Thiamin diphosphate; Malonyl-CoA; Succinyl-CoA; beta-Alanine; Propanoyl-CoA; 2-Oxobutanoate; Glycerone phosphate; Propanoate; (S)-Lactate; 3-Oxopropanoate; (S)-Lactaldehyde; Propanal; Acrylic acid; Methylglyoxal; Propane-1,2-diol; (S)-Methylmalonyl-CoA; Propynoate; Lactoyl-CoA; Propenoyl-CoA; 3-Hydroxypropanoate; (R)-Methylmalonyl-CoA; Methylmalonate; 2-Methylcitrate; beta-Alanyl-CoA; Propanoyl phosphate; (Z)-But-2-ene-1,2,3-tricarboxylate; (2S,3R)-3-Hydroxybutane-1,2,3-tricarboxylate; Hydroxyacetone; 3-Hydroxypropionyl-CoA; Propane-1-ol; Propionyladenylate; 2-Hydroxybutanoic acid; 3-Oxopropionyl-CoA; (S)-Methylmalonate semialdehyde; Enzyme N6-(lipoyl)lysine; Enzyme N6-(dihydrolipoyl)lysine; 2-(alpha-Hydroxypropyl)thiamine diphosphate; Enzyme N6-(S-propyldihydrolipoyl)lysine; 2-Methyl-trans-aconitate

The pathway described above: Propanoate metabolism - Pseudomonas xanthosomatis
KEGG pathway pxa00640
Class: Metabolism > Carbohydrate metabolism

## Modules complete in this genome
Methylcitrate cycle (M00982)

## Related pathways
Glycolysis / Gluconeogenesis; Citrate cycle (TCA cycle); Glycine, serine and threonine metabolism; Cysteine and methionine metabolism; Valine, leucine and isoleucine degradation; beta-Alanine metabolism; Pyruvate metabolism; C5-Branched dibasic acid metabolism; Pantothenate and CoA biosynthesis
